Organism: Streptococcus ovuberis. Proteins placed by automatic annotation (unreviewed entries).

Sub-pathway: AMP from ADP
Step 1 of 1: adenylate kinase (EC 2.7.4.3). Genes: adk (HF992_01350, A0A7X6MW68)
  AMP + ATP = 2 ADP [RHEA:12973]

Sub-pathway: AMP from adenine
Step 1 of 1: adenine phosphoribosyltransferase (EC 2.4.2.7). Genes: apt (HF992_04525, A0A7X6S1F0)
  AMP + diphosphate = 5-phospho-alpha-D-ribose 1-diphosphate + adenine [RHEA:16609]

Pathway: AMP biosynthesis via salvage pathway (purine metabolism) in Streptococcus ovuberis.
